Regulon: AA10G00198 targets
Species: Aethionema arabicum
Database: PlantRegMap
Method: promoter motif matches that lie in conserved elements or pass the FunTFBS conservation filter

Targets with a functional binding site (FunTFBS) (16):
AA131G00019, AA13G00059, AA1G00118, AA21G00060, AA21G00421, AA26G00220, AA31G00451, AA33G00227, AA40G00300, AA40G00454, AA46G00202, AA53G00649, AA61G00258, AA6G00289, AA72G00012, AA87G00040

Targets with a motif in a conserved element (157):
AA46G00164, AA96G00081, AA19G00384, AA15G00289, AA295G00002, AA7G00027, AA40G00063, AA102G00289, AA87G00165, AA32G00083, AA9G00171, AA196G00001, AA4G00289, AA54G00182, AA30G00142, AA40G00662, AA11G00150, AA39G00211, AA2G00028, AA32G00920, AA216G00002, AA61G00084, AA3G00251, AA32G00935, AA14G00032,
AA6G00226, AA10G00424, AA68G00049, AA81G00036, AA69G00052, AA21G00356, AA40G00249, AA32G00998, AA53G01113, AA63G00050, AA44G00473, AA32G01195, AA53G00900, AA32G00274, AA44G00221, AA29G00298, AA11G00102, AA15G00017, AA8G00233, AA57G00155, AA786G00001, AA40G00049, AA32G00617, AA10G00129, AA32G00082,
AA26G00273, AA19G00381, AA31G00435, AA1G00001, AA8G00361, AA39G00410, AA58G00023, AA44G00247, AA64G00018, AA54G00238, AA61G00509, AA19G00383, AA10G00038, AA678G00001, AA17G00123, AA11G00006, AA5G00180, AA4G00136, AA44G00373, AA406G00002, AA21G00252, AA26G00659, AA14G00033, AA61G00090, AA3G00273,
AA32G00685, AA57G00014, AA3G00129, AA40G00433, AA87G00060, AA26G00461, AA32G00627, AA40G00250, AA19G00385, AA65G00356, AA21G00379, AA32G01186, AA90G00050, AA15G00070, AA9G00013, AA26G00021, AA19G00382, AA19G00379, AA604G00001, AA9G00114, AA19G00378, AA10G00290, AA53G00908, AA8G00207, AA1G00159,
AA5G00108, AA31G00004, AA30G00098, AA26G00034, AA53G01357, AA39G00679, AA41G00028, AA37G00166, AA26G00776, AA4G00269, AA15G00049, AA39G00805, AA26G00567, AA31G00391, AA19G00369, AA40G00584, AA27G00047, AA33G00312, AA15G00065, AA19G00376, AA19G00380, AA123G00079, AA10G00362, AA123G00049, AA39G00165,
AA44G00308, AA641G00001, AA39G00281, AA53G00595, AA8G00344, AA7G00052, AA40G00084, AA57G00346, AA39G00704, AA102G00239, AA32G01153, AA21G00055, AA10G00162, AA8G00019, AA53G01402, AA26G00820, AA1G00070, AA19G00377, AA30G00123, AA53G01325, AA29G00254, AA19G00315, AA32G01064, AA19G00375, AA7G00030,
AA39G00757, AA29G00089, AA12G00160, AA10G00173, AA19G00374, AA57G00051, AA53G01423
